RNA polymerase - Penaeus japonicus (kuruma prawn)
KEGG pathway pja03020
Organism: Penaeus japonicus (kuruma prawn) (Eukaryotes > Animals > other Arthropods > Crustaceans)
Derived from the reference map by orthology, which does not show that the pathway is active here.
Class: Genetic Information Processing > Transcription

Genes
Polr1A (122247769): DNA-directed RNA polymerase I subunit RPA1 [K02999; EC 2.7.7.6]
Polr1H (122260366): DNA-directed RNA polymerase I subunit RPA12 [K03000]
122255101: DNA-directed RNA polymerase I subunit RPA43 [K03004]
Polr1E (122248607): DNA-directed RNA polymerase I subunit RPA49 [K03005]
122247332: DNA-directed RNA polymerase II subunit RPB1-like [K03006; EC 2.7.7.6]
122257443: DNA-directed RNA polymerase II subunit RPB1-like [K03006; EC 2.7.7.6]
122264470: DNA-directed RNA polymerase II subunit RPB1-like [K03006; EC 2.7.7.6]
Polr2J (122264581): DNA-directed RNA polymerase II subunit RPB11-like [K03008]
122255944: DNA-directed RNA polymerase II subunit rpb2-like [K03010; EC 2.7.7.6]
Polr2B (122260643): DNA-directed RNA polymerase II subunit RPB2 isoform X1 [K03010; EC 2.7.7.6]
Polr2C (122249655): DNA-directed RNA polymerase II subunit RPB3-like isoform X1 [K03011]
122261815: DNA-directed RNA polymerase II subunit RPB4-like [K03012]
Polr2E (122262772): uncharacterized protein LOC122262772 [K03013]
Polr2F (122264062): DNA-directed RNA polymerases I, II, and III subunit RPABC2-like [K03014]
Polr2G (122254864): DNA-directed RNA polymerase II subunit RPB7 [K03015]
Polr2H (122257294): DNA-directed RNA polymerases I, II, and III subunit RPABC3-like [K03016]
Polr2I (122254599): DNA-directed RNA polymerase II subunit RPB9-like [K03017]
122267454: DNA-directed RNA polymerase III subunit RPC1 [K03018; EC 2.7.7.6]
Polr3K (122248320): DNA-directed RNA polymerase III subunit RPC11 [K03019]
Polr1D (122243447): DNA-directed RNA polymerases I and III subunit RPAC2 [K03020]
Polr3B (122262839): DNA-directed RNA polymerase III subunit RPC2 [K03021; EC 2.7.7.6]
Polr3H (122245160): DNA-directed RNA polymerase III subunit RPC8 [K03022]
122245891: DNA-directed RNA polymerase III subunit RPC3 [K03023]
Polr3G (122264669): DNA-directed RNA polymerase III subunit RPC7 [K03024]
Polr3D (122252658): DNA-directed RNA polymerase III subunit RPC4 [K03026]
Polr1C (122245699): DNA-directed RNA polymerases I and III subunit RPAC1 [K03027]
Polr3E (122265962): DNA-directed RNA polymerase III subunit RPC5 [K14721]
Polr2M (122255801): DNA-directed RNA polymerase II subunit GRINL1A [K21987]
122255019: DNA-directed RNA polymerase III subunit RPC9 [K25304]
